Organism: Mus musculus (translated from human by orthology)
Evidence: text mining, prediction, high-throughput screens or automatic expansion of pathway diagrams; not curated as such by hand

Text-mined or predicted regulation:
Irf9 induces transcription of [this gene product] [ExTRI; PMID 15145216, 20403236, 22252317, 22626811, 8864350, 9186002]
Spi1 (Transcription factor PU.1) induces transcription of [this gene product] [ExTRI; PMID 11244574, 17108032, 20585034]
Stat5a (Signal transducer and activator of transcription 5A) induces transcription of [this gene product] [ExTRI; PMID 7796811, 8683106, 9831114]
Dlx4 (Homeobox protein DLX-4) induces transcription of [this gene product] [ExTRI; PMID 17114181, 8660964]
Irf4 (Interferon regulatory factor 4) represses transcription of [this gene product] [ExTRI, GEREDB; PMID 11533227, 14581002]
Prdm1 (PR domain zinc finger protein 1) induces transcription of [this gene product] [ExTRI; PMID 1851123, 19828629]
Ssrp1 (FACT complex subunit SSRP1) induces transcription of [this gene product] [ExTRI; PMID 14978477, 1542667]
Tp53 (Cellular tumor antigen p53) induces transcription of [this gene product] [ExTRI; PMID 19416861, 22509910]
Atf2 (Cyclic AMP-dependent transcription factor ATF-2) induces transcription of [this gene product] [ExTRI; PMID 16641293]
Bcl6 (B-cell lymphoma 6 protein homolog) induces transcription of [this gene product] [ExTRI; PMID 24489092]
Cebpb (CCAAT/enhancer-binding protein beta) induces transcription of [this gene product] [ExTRI; PMID 15878863]
Ets2 (Protein C-ets-2) induces transcription of [this gene product] [ExTRI; PMID 15971268]
Junb (Transcription factor JunB) induces transcription of [this gene product] [ExTRI; PMID 21841823]
Mta2 (Metastasis-associated protein MTA2) induces transcription of [this gene product] [ExTRI; PMID 18353770]
Nfatc2 (Nuclear factor of activated T-cells, cytoplasmic 2) induces transcription of [this gene product] [ExTRI; PMID 10894164]
Preb (Guanine nucleotide-exchange factor SEC12) induces transcription of [this gene product] [ExTRI; PMID 2495183]
Rel induces transcription of [this gene product] [ExTRI; PMID 1542667]
Smad7 (SMAD family member 7) induces transcription of [this gene product] [ExTRI; PMID 16308570]
Sp1 induces transcription of [this gene product] [ExTRI; PMID 16387799]
Spib (Transcription factor Spi-B) induces transcription of [this gene product] [ExTRI; PMID 23065153]
Stat4 induces transcription of [this gene product] [ExTRI; PMID 10037767]
Tcf12 (Transcription factor 12) induces transcription of [this gene product] [ExTRI; PMID 21498520]
Thap12 (52 kDa repressor of the inhibitor of the protein kinase) induces transcription of [this gene product] [ExTRI; PMID 20061403]
Tp73 (Tumor protein p73) induces transcription of [this gene product] [ExTRI; PMID 21399658]
Usf2 (Upstream stimulatory factor 2) induces transcription of [this gene product] [ExTRI; PMID 17446190]
Znf143 (Zinc finger protein 143) induces transcription of [this gene product] [ExTRI; PMID 7797467]
Transcription factors without a cited paper, each regulates transcription of [this gene product]: Ctcf, Foxa1, Sox2, Tfap2c [PAZAR, DoRothEA confidence D]; Ebf1 [ENCODE-proximal]; Hes1, Pcgf2 [ReMap, DoRothEA confidence D]

Target: Ifna11
Identifier: Q61716
Protein name: Interferon alpha-11